Glycine, serine and threonine metabolism - Blastomyces gilchristii
KEGG pathway bgh00260
Organism: Blastomyces gilchristii (Eukaryotes > Fungi > Ascomycetes > Eurotiomycetes)
Projected from a reference pathway through KEGG orthologs, so not all of it need apply to this organism.
Class: Metabolism > Amino acid metabolism

Threonine biosynthesis, aspartate => homoserine => threonine (module M00018, complete in this genome)
(1) L-Aspartate => 4-Phospho-L-aspartate. ATP + L-Aspartate <=> ADP + 4-Phospho-L-aspartate (R00480, EC 2.7.2.4). Catalysed by aspartate kinase: BDBG_07665.
(2) 4-Phospho-L-aspartate => L-Aspartate 4-semialdehyde. L-Aspartate 4-semialdehyde + Orthophosphate + NADP+ <=> 4-Phospho-L-aspartate + NADPH + H+ (R02291, EC 1.2.1.11). Catalysed by aspartate-semialdehyde dehydrogenase: BDBG_16922.
(3) L-Aspartate 4-semialdehyde <=> L-Homoserine. L-Homoserine + NAD+ <=> L-Aspartate 4-semialdehyde + NADH + H+ (R01773, EC 1.1.1.3). Catalysed by homoserine dehydrogenase: BDBG_06271. Alternatively: L-Homoserine + NADP+ <=> L-Aspartate 4-semialdehyde + NADPH + H+ (R01775, EC 1.1.1.3). Catalysed by homoserine dehydrogenase: BDBG_06271.
(4) L-Homoserine => O-Phospho-L-homoserine. ATP + L-Homoserine <=> ADP + O-Phospho-L-homoserine (R01771, EC 2.7.1.39). Catalysed by homoserine kinase: BDBG_04854.
(5) O-Phospho-L-homoserine => L-Threonine. O-Phospho-L-homoserine + H2O <=> L-Threonine + Orthophosphate (R01466, EC 4.2.3.1). Catalysed by threonine synthase: BDBG_00961.

Serine biosynthesis, glycerate-3P => serine (module M00020, complete in this genome)
(1) 3-Phospho-D-glycerate <=> 3-Phosphonooxypyruvate. 3-Phospho-D-glycerate + NAD+ <=> 3-Phosphonooxypyruvate + NADH + H+ (R01513, EC 1.1.1.95). Catalysed by D-3-phosphoglycerate dehydrogenase / 2-oxoglutarate reductase: BDBG_04335, BDBG_07656.
(2) 3-Phosphonooxypyruvate <=> O-Phospho-L-serine. O-Phospho-L-serine + 2-Oxoglutarate <=> 3-Phosphonooxypyruvate + L-Glutamate (R04173, EC 2.6.1.52). Catalysed by phosphoserine aminotransferase: BDBG_09385.
(3) O-Phospho-L-serine => L-Serine. O-Phospho-L-serine + H2O <=> L-Serine + Orthophosphate (R00582, EC 3.1.3.3). Catalysed by phosphoserine phosphatase: BDBG_06712.

Glycine cleavage system (module M00621, complete in this genome)
(1) Glycine + Lipoylprotein <=> [Protein]-S8-aminomethyldihydrolipoyllysine + CO2 (R03425, EC 1.4.4.2). Catalysed by glycine cleavage system P protein (glycine dehydrogenase): BDBG_08691.
(2) [Protein]-S8-aminomethyldihydrolipoyllysine + Tetrahydrofolate <=> Dihydrolipoylprotein + 5,10-Methylenetetrahydrofolate + Ammonia (R04125, EC 2.1.2.10). Catalysed by glycine cleavage system T protein (aminomethyltransferase): BDBG_06810.
(3) Dihydrolipoylprotein => Lipoylprotein. Dihydrolipoylprotein + NAD+ <=> Lipoylprotein + NADH + H+ (R03815, EC 1.8.1.4). Catalysed by dihydrolipoyl dehydrogenase: BDBG_05112.
(4) From the substrate of step 2: Glycine + Tetrahydrofolate => Ammonia + 5,10-Methylenetetrahydrofolate. Glycine + Tetrahydrofolate + NAD+ <=> 5,10-Methylenetetrahydrofolate + Ammonia + CO2 + NADH + H+ (R01221, EC 1.4.1.27). Catalysed by glycine cleavage system P protein (glycine dehydrogenase): BDBG_08691; dihydrolipoyl dehydrogenase: BDBG_05112; glycine cleavage system T protein (aminomethyltransferase): BDBG_06810; glycine cleavage system H protein: BDBG_09349.

Cysteine biosynthesis, homocysteine + serine => cysteine (module M00338, complete in this genome)
(1) L-Serine + L-Homocysteine => L-Cystathionine. L-Serine + L-Homocysteine <=> L-Cystathionine + H2O (R01290, EC 4.2.1.22). Catalysed by cystathionine beta-synthase: BDBG_09439.
(2) L-Cystathionine <=> L-Cysteine. L-Cystathionine + H2O <=> L-Cysteine + Ammonia + 2-Oxobutanoate (R01001, EC 4.4.1.1). Catalysed by cystathionine gamma-lyase: BDBG_04218.

Betaine degradation, bacteria, betaine => pyruvate (module M00975, partly present)
(1) Betaine => N,N-Dimethylglycine. Reaction R13016. No gene is listed for this step.
(2) N,N-Dimethylglycine => Sarcosine. Reaction R01564 or R01565 or R13028. No gene is listed for this step.
(3) Sarcosine => Glycine. Sarcosine + H2O + Oxygen <=> Glycine + Formaldehyde + Hydrogen peroxide (R00610, EC 1.5.3.1). Catalysed by sarcosine oxidase / L-pipecolate oxidase: BDBG_04958, BDBG_06356.
(4) Glycine <=> L-Serine. 5,10-Methylenetetrahydrofolate + Glycine + H2O <=> Tetrahydrofolate + L-Serine (R00945, EC 2.1.2.1). Catalysed by glycine hydroxymethyltransferase: BDBG_00472, BDBG_08194.
(5) L-Serine => Pyruvate. L-Serine <=> Pyruvate + Ammonia (R00220, EC 4.3.1.17, 4.3.1.19). Catalysed by threonine dehydratase: BDBG_02411, BDBG_05189; L-serine/L-threonine ammonia-lyase: BDBG_01860.

Further reactions
  Betaine aldehyde => Betaine. Betaine aldehyde + NAD+ + H2O <=> Betaine + NADH + 2 H+ (R02565, EC 1.2.1.8). Catalysed by betaine-aldehyde dehydrogenase: BDBG_07027.
  Betaine aldehyde => Betaine. Betaine aldehyde + NADP+ + H2O <=> Betaine + NADPH + 2 H+ (R02566, EC 1.2.1.8). Catalysed by betaine-aldehyde dehydrogenase: BDBG_07027.
  L-Threonine <=> Glycine. L-Threonine <=> Glycine + Acetaldehyde (R00751, EC 4.1.2.48). Catalysed by threonine aldolase: BDBG_00717, BDBG_03767.
  Glycine => Glyoxylate. Glycine + H2O + Oxygen <=> Glyoxylate + Ammonia + Hydrogen peroxide (R00366, EC 1.4.3.3). Catalysed by D-amino-acid oxidase: BDBG_01055, BDBG_06928.
  Aminoacetone => Methylglyoxal. Aminoacetone + H2O + Oxygen <=> Methylglyoxal + Ammonia + Hydrogen peroxide (R02529, EC 1.4.3.21). Catalysed by primary-amine oxidase: BDBG_00697, BDBG_04133, BDBG_04830, BDBG_08046, BDBG_16059.
  Glycine <=> Glyoxylate. Glycine + 2-Oxoglutarate <=> Glyoxylate + L-Glutamate (R00372, EC 2.6.1.44). Catalysed by alanine-glyoxylate transaminase / serine-glyoxylate transaminase / serine-pyruvate transaminase: BDBG_02378.
  Glycine => 5-Aminolevulinate. Succinyl-CoA + Glycine <=> 5-Aminolevulinate + CoA + CO2 (R00830, EC 2.3.1.37). Catalysed by 5-aminolevulinate synthase: BDBG_03855.
  Glycine <=> L-Allothreonine. L-Allothreonine <=> Glycine + Acetaldehyde (R06171, EC 4.1.2.48). Catalysed by threonine aldolase: BDBG_00717, BDBG_03767.
  L-Allothreonine => L-2-Amino-3-oxobutanoic acid. L-Allothreonine + NADP+ <=> L-2-Amino-3-oxobutanoic acid + NADPH + H+ (R10851, EC 1.1.1.381). Catalysed by 3-hydroxy acid dehydrogenase / malonic semialdehyde reductase: BDBG_01063.
  L-Threonine => 2-Oxobutanoate. L-Threonine <=> 2-Oxobutanoate + Ammonia (R00996, EC 4.3.1.19). Catalysed by threonine dehydratase: BDBG_02411, BDBG_05189; L-serine/L-threonine ammonia-lyase: BDBG_01860.
  L-Serine <=> Hydroxypyruvate. L-Serine + Pyruvate <=> Hydroxypyruvate + L-Alanine (R00585, EC 2.6.1.51). Catalysed by alanine-glyoxylate transaminase / serine-glyoxylate transaminase / serine-pyruvate transaminase: BDBG_02378.
  L-Serine <=> Glycine. L-Serine + Glyoxylate <=> Hydroxypyruvate + Glycine (R00588, EC 2.6.1.45). Catalysed by alanine-glyoxylate transaminase / serine-glyoxylate transaminase / serine-pyruvate transaminase: BDBG_02378.
  D-Serine <=> Pyruvate. D-Serine <=> Pyruvate + Ammonia (R00221, EC 4.3.1.18). Catalysed by D-serine ammonia-lyase: BDBG_03562.
  L-Serine => L-Cysteine. L-Serine + Hydrogen sulfide <=> L-Cysteine + H2O (R00891, EC 4.2.1.22). Catalysed by cystathionine beta-synthase: BDBG_09439.
  L-Serine => Phosphatidylserine. CDP-diacylglycerol + L-Serine <=> CMP + Phosphatidylserine (R01800, EC 2.7.8.8). Catalysed by CDP-diacylglycerol---serine O-phosphatidyltransferase: BDBG_00388.
  L-Serine => L-Tryptophan. L-Serine + Indoleglycerol phosphate <=> L-Tryptophan + D-Glyceraldehyde 3-phosphate + H2O (R02722, EC 4.2.1.20). Catalysed by tryptophan synthase: BDBG_03294.
  D-Glycerate => 3-Phospho-D-glycerate. ATP + D-Glycerate <=> ADP + 3-Phospho-D-glycerate (R01514, EC 2.7.1.31). Catalysed by D-glycerate 3-kinase: BDBG_07138.
  D-Glycerate => 2-Phospho-D-glycerate. D-Glycerate + ATP <=> 2-Phospho-D-glycerate + ADP (R08572, EC 2.7.1.165). Catalysed by glycerate 2-kinase: BDBG_07785.
  2-Phospho-D-glycerate <=> 3-Phospho-D-glycerate (R01518, EC 5.4.2.12). Catalysed by 2,3-bisphosphoglycerate-independent phosphoglycerate mutase: BDBG_00474.

Modules complete in this genome
  Serine biosynthesis, glycerate-3P => serine (M00020)
  Cysteine biosynthesis, homocysteine + serine => cysteine (M00338)
  Threonine biosynthesis, aspartate => homoserine => threonine (M00018)
  Glycine cleavage system (M00621)
